GMP biosynthesis in Alsobacter soli

Class: Purine metabolism. Proteins placed by automatic annotation (unreviewed entries).

Sub-pathway: GMP from XMP (L-Gln route)
Step 1 of 1: GMP synthase (glutamine-hydrolyzing) (EC 6.3.5.2). Genes: guaA (SLNSH_03550, A0A2T1HXF8)
  XMP + L-glutamine + ATP + H2O = GMP + L-glutamate + AMP + diphosphate + 2 H(+) [RHEA:11680]
